DTDP-L-rhamnose biosynthesis in Halomonas stenophila

Class: Carbohydrate biosynthesis. Proteins placed by automatic annotation (unreviewed entries).

Member: dTDP-4-dehydrorhamnose 3,5-epimerase (EC 5.1.3.13). Genes: FHR97_000351 (A0A7W5EQP3), FHR97_000993 (A0A7W5ERJ9)
  dTDP-4-dehydro-6-deoxy-alpha-D-glucose = dTDP-4-dehydro-beta-L-rhamnose [RHEA:16969]
Member: dTDP-4-dehydrorhamnose reductase (EC 1.1.1.133). Genes: FHR97_000991 (A0A7W5HK70)
  dTDP-beta-L-rhamnose + NADP(+) = dTDP-4-dehydro-beta-L-rhamnose + NADPH + H(+) [RHEA:21796]
